Pathway: Glycerophospholipid metabolism - Rhodovulum sp. P5
KEGG pathway rhc00564
Organism: Rhodovulum sp. P5 (Prokaryotes > Bacteria > Alphaproteobacteria > Rhodovulum)
Genes are placed on KEGG's reference pathway by orthology. The organism may not use every step.
Class: Metabolism > Lipid metabolism

Phosphatidylethanolamine (PE) biosynthesis, PA => PS => PE (module M00093, complete in this genome)
1. Phosphatidate => CDP-diacylglycerol. CTP + Phosphatidate <=> Diphosphate + CDP-diacylglycerol (R01799, EC 2.7.7.41). Catalysed by phosphatidate cytidylyltransferase: RGUI_0152.
2. CDP-diacylglycerol => Phosphatidylserine. CDP-diacylglycerol + L-Serine <=> CMP + Phosphatidylserine (R01800, EC 2.7.8.8). Catalysed by CDP-diacylglycerol---serine O-phosphatidyltransferase: RGUI_2991.
3. Phosphatidylserine => Phosphatidylethanolamine. Phosphatidylserine <=> Phosphatidylethanolamine + CO2 (R02055, EC 4.1.1.65). Catalysed by phosphatidylserine decarboxylase: RGUI_2990.

Further reactions
- sn-Glycero-3-phosphocholine => sn-Glycerol 3-phosphate + Choline. sn-Glycero-3-phosphocholine + H2O <=> Choline + sn-Glycerol 3-phosphate (R01030, EC 3.1.4.46). Catalysed by glycerophosphoryl diester phosphodiesterase: RGUI_2146, RGUI_2203, RGUI_3309.
- sn-Glycerol 3-phosphate <=> Glycerone phosphate. sn-Glycerol 3-phosphate + NAD+ <=> Glycerone phosphate + NADH + H+ (R00842, EC 1.1.1.94). Catalysed by glycerol-3-phosphate dehydrogenase (NAD(P)+): RGUI_2400, RGUI_2427.
- 1-Acyl-sn-glycerol 3-phosphate => Phosphatidate. Phosphatidate + CoA <=> 1-Acyl-sn-glycerol 3-phosphate + Acyl-CoA (R02241, EC 2.3.1.51). Catalysed by 1-acyl-sn-glycerol-3-phosphate acyltransferase: RGUI_3140.
- 2,3-Bis-(O-geranylgeranyl)-sn-glycerol 1-phosphate => 2,3-Bis-(O-phytanyl)-sn-glycerol 1-phosphate. 2,3-Bis-(O-phytanyl)-sn-glycerol 1-phosphate + 8 NAD+ <=> 2,3-Bis-(O-geranylgeranyl)-sn-glycerol 1-phosphate + 8 NADH + 8 H+ (R10325, EC 1.3.1.101). Catalysed by digeranylgeranylglycerophospholipid reductase: RGUI_1289.
- 2,3-Bis-(O-geranylgeranyl)-sn-glycerol 1-phosphate => 2,3-Bis-(O-phytanyl)-sn-glycerol 1-phosphate. 2,3-Bis-(O-phytanyl)-sn-glycerol 1-phosphate + 8 NADP+ <=> 2,3-Bis-(O-geranylgeranyl)-sn-glycerol 1-phosphate + 8 NADPH + 8 H+ (R10326, EC 1.3.1.101). Catalysed by digeranylgeranylglycerophospholipid reductase: RGUI_1289.
- 2,3-Bis-(O-geranylgeranyl)-sn-glycerol 1-phosphate => 2,3-Bis-(O-phytanyl)-sn-glycerol 1-phosphate. 2,3-Bis-(O-phytanyl)-sn-glycerol 1-phosphate + Acceptor <=> 2,3-Bis-(O-geranylgeranyl)-sn-glycerol 1-phosphate + Reduced acceptor (R10331, EC 1.3.7.11). Catalysed by digeranylgeranylglycerophospholipid reductase: RGUI_1289.
- sn-Glycerol 3-phosphate <=> Glycerone phosphate. sn-Glycerol 3-phosphate + NADP+ <=> Glycerone phosphate + NADPH + H+ (R00844, EC 1.1.1.94). Catalysed by glycerol-3-phosphate dehydrogenase (NAD(P)+): RGUI_2400, RGUI_2427.
- sn-Glycerol 3-phosphate <=> Glycerone phosphate. sn-Glycerol 3-phosphate + FAD <=> Glycerone phosphate + FADH2 (R00848, EC 1.1.5.3). Catalysed by glycerol-3-phosphate dehydrogenase: RGUI_3007.
- sn-Glycerol 3-phosphate => 1-Acyl-sn-glycerol 3-phosphate. Acyl phosphate + sn-Glycerol 3-phosphate <=> 1-Acyl-sn-glycerol 3-phosphate + Orthophosphate (R12241, EC 2.3.1.275). Catalysed by acyl phosphate:glycerol-3-phosphate acyltransferase: RGUI_2077.
- sn-Glycero-3-phosphoethanolamine => Ethanolamine + sn-Glycerol 3-phosphate. sn-Glycero-3-phosphoethanolamine + H2O <=> Ethanolamine + sn-Glycerol 3-phosphate (R01470, EC 3.1.4.46). Catalysed by glycerophosphoryl diester phosphodiesterase: RGUI_2146, RGUI_2203, RGUI_3309.
- 2-Acyl-sn-glycero-3-phosphoethanolamine => Phosphatidylethanolamine. Acyl-[acyl-carrier protein] + 2-Acyl-sn-glycero-3-phosphoethanolamine <=> Acyl-carrier protein + Phosphatidylethanolamine (R04864, EC 2.3.1.40). Catalysed by acyl-[acyl-carrier-protein]-phospholipid O-acyltransferase / long-chain-fatty-acid--[acyl-carrier-protein] ligase: RGUI_3980.
- CDP-diacylglycerol => Phosphatidylglycerophosphate. CDP-diacylglycerol + sn-Glycerol 3-phosphate <=> CMP + Phosphatidylglycerophosphate (R01801, EC 2.7.8.5). Catalysed by CDP-diacylglycerol---glycerol-3-phosphate 3-phosphatidyltransferase: RGUI_2109.
- Phosphatidylglycerophosphate => Phosphatidylglycerol. Phosphatidylglycerophosphate + H2O <=> Phosphatidylglycerol + Orthophosphate (R02029, EC 3.1.3.27). Catalysed by phosphatidylglycerophosphatase A: RGUI_4020.

Other genes on the map
- RGUI_1925: Lysophospholipase L2 [K01048; EC 3.1.1.5]

Modules complete in this genome
- Phosphatidylethanolamine (PE) biosynthesis, PA => PS => PE (M00093)
